UMP biosynthesis via salvage pathway in Ruegeria marisrubri

Class: Pyrimidine metabolism. Proteins placed by automatic annotation (unreviewed entries).

Sub-pathway: UMP from uracil
Step 1 of 1: uracil phosphoribosyltransferase (EC 2.4.2.9). Genes: upp (AVO45_00525, A0A101CY45)
  UMP + diphosphate = 5-phospho-alpha-D-ribose 1-diphosphate + uracil [RHEA:13017]
